Organism: Lonepinella koalarum. Proteins placed by automatic annotation (unreviewed entries).

Member: glucose-6-phosphate isomerase (EC 5.3.1.9). Genes: pgi (EV692_0823, A0A4R1KYM7)
  alpha-D-glucose 6-phosphate = beta-D-fructose 6-phosphate [RHEA:11816]
Member: triose-phosphate isomerase (EC 5.3.1.1). Genes: tpiA (EV692_2278, A0A4R1KNB2)
  D-glyceraldehyde 3-phosphate = dihydroxyacetone phosphate [RHEA:18585]
Member: phosphoenolpyruvate carboxykinase (ATP) (EC 4.1.1.49). Genes: pckA (EV692_0081, A0A4R1KZL0)
  oxaloacetate + ATP = phosphoenolpyruvate + ADP + CO2 [RHEA:18617]

Pathway: gluconeogenesis (carbohydrate biosynthesis) in Lonepinella koalarum.
